A KEGG organism pathway
Organism: Comamonas testosteroni TK102 (Prokaryotes > Bacteria > Betaproteobacteria > Comamonas)
Derived from the reference map by orthology, which does not show that the pathway is active here.
Only part of this genome's gene assignments is listed here.

Reactions:
- Penicillin => 6-Aminopenicillanate. Penicillin + H2O <=> Carboxylate + 6-Aminopenicillanate (R02170, EC 3.5.1.11). Catalysed by penicillin G amidase: O987_10980.
- Penicillin => Penicilloic acid. Penicillin + H2O <=> Penicilloic acid (R06363, EC 3.5.2.6). Catalysed by beta-lactamase class A: O987_12510.

The pathway described above: Penicillin and cephalosporin biosynthesis - Comamonas testosteroni TK102
KEGG pathway ctes00311
Class: Metabolism > Biosynthesis of other secondary metabolites

Penicillins (Penams) and cephalosporins (cephems) are beta-lactam antibiotics containing 6-aminopenicillanate (6-APA) and 7-aminocephalosporanate (7-ACA) nuclei, respectively. 6-APA and 7-ACA are key intermediates for a variety of semisynthetic penicillin and cephalosporin derivatives. Penicillins are produced only by fungi, while cephalosporins (including cephamycins) are produced by fungi and bacteria. Both antibiotics are synthesized from L-2-aminoadipate, L-cysteine and L-valine through a common pathway. It starts with the condensation of these three amino acids by the non-ribosomal peptide synthetase to form the tripeptide delta-(L-2-aminoadipyl)-L-cysteinyl-D-valine (ACV). The linear ACV tripeptide is then converted to bicyclic isopenicillin N by isopenicillin N synthase, in which the beta-lactam ring is formed. Isopenicillin N is the branch point of penicillin and cephalosporin pathways.
